Nitric-oxide synthase, endothelial (Nitric oxide synthase, endothelial, NOS3, UniProt P29473)

Organism: Bos taurus
EC: 1.14.13.39
Copies in the complex: 2

Reactions it takes part in
Nitric-oxide synthase, endothelial => Nitric oxide

Regulation
Calcium activates (+) Nitric-oxide synthase, endothelial
Nitric-oxide synthase, endothelial activates (+) Nitric oxide

Function
Produces nitric oxide (NO) which is implicated in vascular smooth muscle relaxation through a cGMP-mediated signal transduction pathway. NO mediates vascular endothelial growth factor (VEGF)-induced angiogenesis in coronary vessels and promotes blood clotting through the activation of platelets.